Carbohydrate metabolism > starch metabolism > biosynthesis > plastidial phosphoglucose isomerase
Tarenaya hassleriana, MapMan bin assignment (PLAZA 5.0)

Identifier: 3.2.2.1
Parent bin: Carbohydrate metabolism > starch metabolism > biosynthesis

Genes assigned to this bin (2):
- THA.LOC104806836
- THA.LOC104800044
